1206722.4 (emmamglass/ProbioticsAndWomensHealth): Peptidoglycan biosynthesis
Organism: Nocardia araoensis NBRC 100135
6 reactions and 15 genes.
The model file names no subsystems; reactions are grouped by the subsystem or pathway that their identifiers have in BiGG, VMH, KEGG or MetaCyc, so a group may be only a fragment of its pathway.
Identifiers like noz:DMB37_32285 are KEGG genes, often of other species, which seem to stand in for this genome's matching genes.

- UDP-N-acetylmuramoyl-L-alanyl-D-glutamyl-L-lysine + ATP + Ala-Ala <=> UDP-N-acetylmuramoyl-L-alanyl-D-glutamyl-L-lysyl-D-alanyl-D-alanine + ADP + Phosphate + H+ in the cytosol. Udp-N-Acetylmuramoyl-L-Alanyl-D-Glutamyl-L-Lysine:Alanyl-D-Alanine Ligase (Adp-Forming) (EC 6.3.2.10), encoded by noz:DMB37_32285 or halk:CUU95_12670 or hmo:HM1_1592 or upv:EJN92_15375 or dsf:UWK_01734.
- Bactoprenyl diphosphate + H2O => Phosphate + 2 H+ + Undecaprenylphosphate in the cytosol. Undecaprenyl-diphosphate phosphohydrolase (EC 3.6.1.27), encoded by prr:AT705_12975 or pod:PODO_06295 or nfa:NFA_29300 or pace:A6070_11185 or agc:BSY240_3835 or nbr:O3I_011530 or brf:E4M01_05020.
- UDPMurAc(oyl-L-Ala-D-gamma-Glu-L-Lys-D-Ala-D-Ala) + Undecaprenylphosphate <=> MurAc(oyl-L-Ala-D-gamma-Glu-L-Lys-D-Ala-D-Ala)-diphospho- undecaprenol + UMP in the cytosol. Udpmurac(Oyl-L-Ala-D-Gamma-Glu-L-Lys-D-Ala-D-Ala):Undecaprenyl-Phosphate Phospho-N-Acetylmuramoyl-Pentapeptide-Transferase (EC 2.7.8.13), encoded by nbr:O3I_011710.
- Undecaprenylphosphate + UDP-N-acetylmuramoyl-L-alanyl-D-glutamyl-6-carboxy-L-lysyl-D-alanyl- D-alanine <=> UMP + Undecaprenyl-diphospho-N-acetylmuramoyl-L-alanyl-D-glutamyl-meso-2-6-diaminopimeloyl-D-alanyl-D-alanine in the cytosol. Udp-N-Acetylmuramoyl-L-Alanyl-Gamma-D-Glutamyl-Meso-2,6-Diaminopimeloyl-D-Alanyl-D-Alanine:Undecaprenyl-Phosphate Phospho-N-Acetylmuramoyl-Pentapeptide-Transferase (EC 2.7.8.13), encoded by nbr:O3I_011710.
- Undecaprenyl-diphospho-N-acetylmuramoyl-L-alanyl-D-glutamyl-meso-2-6-diaminopimeloyl-D-alanyl-D-alanine + UDP-N-acetylglucosamine <=> Undecaprenyl-diphospho-N-acetylmuramoyl--N-acetylglucosamine-L-ala-D-glu-meso-2-6-diaminopimeloyl-D-ala-D-ala + UDP in the cytosol. Udp-N-Acetyl-D-Glucosamine:Undecaprenyl-Diphospho-N-Acetylmuramoyl-L-Alanyl-Gamma-D-Glutamyl-Meso-2,6-Diaminopimeloyl-D-Alanyl-D-Alanine 4-Beta-N-Acetylglucosaminlytransferase (EC 2.4.1.227), encoded by stre:GZL_p00047 or noz:DMB37_32305.
- MurAc(oyl-L-Ala-D-gamma-Glu-L-Lys-D-Ala-D-Ala)-diphospho- undecaprenol + UDP-N-acetylglucosamine <=> Undecaprenyl-diphospho-N-acetylmuramoyl-(N-acetylglucosamine)-L-alanyl-gamma-D-glutamyl-L-lysyl-D-alanyl-D-alanine + UDP in the cytosol. Udp-N-Acetyl-D-Glucosamine:N-Acetyl-Alpha-D-Muramyl(Oyl-L-Ala-Gamma-D-Glu-L-Lys-D-Ala-D-Ala)-Diphosphoundecaprenol 4-Beta-N-Acetylglucosaminlytransferase (EC 2.4.1.227), encoded by stre:GZL_p00047 or noz:DMB37_32305.

Genes: noz:DMB37_32285, halk:CUU95_12670, hmo:HM1_1592, upv:EJN92_15375, dsf:UWK_01734, stre:GZL_p00047, noz:DMB37_32305, prr:AT705_12975, pod:PODO_06295, nfa:NFA_29300, pace:A6070_11185, agc:BSY240_3835, nbr:O3I_011530, brf:E4M01_05020, nbr:O3I_011710